1,4-dihydroxy-2-naphthoate biosynthesis in Enterococcus cecorum DSM 20682 = ATCC 43198

Class: Quinol/quinone metabolism. Proteins placed by automatic annotation (unreviewed entries).

Sub-pathway: 1,4-dihydroxy-2-naphthoate from chorismate
Step 2 of 7: 2-succinyl-5-enolpyruvyl-6-hydroxy-3-cyclohexene-1-carboxylic-acid synthase (EC 2.2.1.9). Genes: menD (OMO_01388, S1R138)
  isochorismate + 2-oxoglutarate + H(+) = 5-enolpyruvoyl-6-hydroxy-2-succinyl-cyclohex-3-ene-1-carboxylate + CO2 [RHEA:25593]
Step 3 of 7: 2-succinyl-6-hydroxy-2,4-cyclohexadiene-1-carboxylate synthase (EC 4.2.99.20). Genes: menH (OMO_01387, S1R807)
  5-enolpyruvoyl-6-hydroxy-2-succinyl-cyclohex-3-ene-1-carboxylate = (1R,6R)-6-hydroxy-2-succinyl-cyclohexa-2,4-diene-1-carboxylate + pyruvate [RHEA:25597]
Step 5 of 7: o-succinylbenzoate--CoA ligase (EC 6.2.1.26). Genes: menE (OMO_01390, S1QYY6)
  2-succinylbenzoate + ATP + CoA = 2-succinylbenzoyl-CoA + AMP + diphosphate [RHEA:17009]
Step 6 of 7: 1,4-dihydroxy-2-naphthoyl-CoA synthase (EC 4.1.3.36). Genes: menB (OMO_01391, S1RLX8)
  2-succinylbenzoyl-CoA + H(+) = 1,4-dihydroxy-2-naphthoyl-CoA + H2O [RHEA:26562]

Not placed at a step:
Other members. Genes: OMO_01386 (S1RLY3)
